# Phytohormone action > signalling peptides > NCRP (non-cysteine-rich-peptide) category > DVL/ROT-peptide activity > DVL/RTFL-precursor polypeptide

Organism: Zea mays
Source: MapMan bin assignment (MapMan store resource 537)

Genes assigned to this bin (14):
- Zm00001d030750
- LOC103636511 (uncharacterized LOC103636511)
- LOC100193795 (uncharacterized LOC100193795)
- LOC103635545 (ROTUNDIFOLIA like 12)
- Zm00001d029802
- LOC100217060 (ROTUNDIFOLIA like 8)
- Zm00001d011072
- LOC100303840 (uncharacterized LOC100303840)
- Zm00001d041535
- LOC100277232 (uncharacterized LOC100277232)
- LOC100275904 (ROTUNDIFOLIA like 12)
- Zm00001d020028
- Zm00001d032382
- LOC100278842 (uncharacterized LOC100278842)

Identifier: 11.10.1.6.1
Parent bin: Phytohormone action > signalling peptides > NCRP (non-cysteine-rich-peptide) category > DVL/ROT-peptide activity
